Organism: Citrus clementina
Source: MapMan bin assignment (PLAZA 5.0)

Bifunctional and pyrophosphorylase (1):
LOC18049004

MapMan bin: Carbohydrate metabolism > nucleotide sugar biosynthesis > GDP-L-fucose biosynthesis > salvage biosynthesis
Identifier: 3.13.2.2
Parent bin: Carbohydrate metabolism > nucleotide sugar biosynthesis > GDP-L-fucose biosynthesis
Child terms with annotated genes: Carbohydrate metabolism > nucleotide sugar biosynthesis > GDP-L-fucose biosynthesis > salvage biosynthesis > bifunctional L-fucokinase and GDP-L-fucose pyrophosphorylase (1)
